Organism: Acholeplasma laidlawii PG-8A, genome GCF_000018785.1 (Mycoplasmota); 1 of 11 orthologous groups of one pathway present.

- PrsA, Phosphoribosylpyrophosphate synthetase (COG0462; EC 2.7.6.1): ACL_RS00095 (WP_012241992.1, 321 aa)
Not found in this genome: HisG (COG0040), HisI2 (COG0140), HisI1 (COG0139), HisA (COG0106), HisF (COG0107), HisH (COG0118), HisB2 (COG0131), HisB1/GmhB (COG0241), HIS2 (COG1387), HisD (COG0141)

Pathway or system: Histidine biosynthesis.
